Organism: Candidatus Afipia apatlaquensis. Proteins placed by automatic annotation (unreviewed entries).

Other members. Genes: shc (G4V63_09545, A0A7C9VDD5)

Pathway: hopanoid biosynthesis (secondary metabolite biosynthesis) in Candidatus Afipia apatlaquensis.
